Clusters of the STRING functional association network
Organism: Candidozyma haemuli
Each line gives the genes, then the name.

CXQ85_001368, CXQ85_001484, CXQ85_003646, CXQ85_002062, CXQ85_002156, CXQ85_004503, CXQ85_004212, CXQ85_002320, CXQ85_000663, CXQ85_004373, CXQ85_004645, CXQ85_005009, CXQ85_000315, CXQ85_003734, CXQ85_004063, CXQ85_004094, CXQ85_003843, CXQ85_004093 -> Synthesis of very long-chain fatty acyl-CoAs, and Fatty acid desaturase
CXQ85_001368, CXQ85_003646, CXQ85_002062, CXQ85_002156, CXQ85_004503, CXQ85_004212, CXQ85_002320, CXQ85_004645, CXQ85_005009, CXQ85_004063, CXQ85_004094, CXQ85_004093 -> Fatty acid metabolism, and Fatty acid desaturase
CXQ85_001368, CXQ85_003646, CXQ85_002156, CXQ85_002320, CXQ85_004645, CXQ85_005009, CXQ85_004093 -> Fatty acid elongation, and Acyl-CoA desaturase
CXQ85_001110, CXQ85_001105, CXQ85_001210, CXQ85_001501, CXQ85_001510, CXQ85_001574, CXQ85_003177, CXQ85_001819, CXQ85_001869, CXQ85_003412, CXQ85_001706, CXQ85_001973, CXQ85_001719, CXQ85_002002, CXQ85_003357, CXQ85_002269, CXQ85_002418, CXQ85_002163, CXQ85_003699, CXQ85_004189, CXQ85_004553, CXQ85_000113, CXQ85_000130, CXQ85_002443, CXQ85_000677, CXQ85_000570, CXQ85_000682, CXQ85_000477, CXQ85_000578, CXQ85_004614, CXQ85_004968, CXQ85_004854, CXQ85_000784, CXQ85_005296, CXQ85_004672, CXQ85_004557, CXQ85_004725, CXQ85_000845, CXQ85_002730, CXQ85_002917, CXQ85_003046, CXQ85_003116, CXQ85_003172, CXQ85_004141, CXQ85_003957, CXQ85_004109 -> Mostly uncharacterized, incl. Cell wall, and SH3 domain
CXQ85_001110, CXQ85_001105, CXQ85_001501, CXQ85_001510, CXQ85_001574, CXQ85_001819, CXQ85_001869, CXQ85_003412, CXQ85_001719, CXQ85_002002, CXQ85_002269, CXQ85_002418, CXQ85_002163, CXQ85_003699, CXQ85_004553, CXQ85_000130, CXQ85_002443, CXQ85_000682, CXQ85_000477, CXQ85_000578, CXQ85_004614, CXQ85_004968, CXQ85_000784, CXQ85_005296, CXQ85_004672, CXQ85_004557, CXQ85_002730, CXQ85_002917, CXQ85_003046, CXQ85_003116, CXQ85_003172, CXQ85_004141, CXQ85_003957, CXQ85_004109 -> Mostly uncharacterized, incl. ANK repeat, and Ion homeostasis
CXQ85_001586, CXQ85_003194, CXQ85_001641, CXQ85_001827, CXQ85_002393, CXQ85_002153, CXQ85_000259, CXQ85_004685, CXQ85_000847, CXQ85_002668, CXQ85_003896 -> Alcohol transmembrane transporter activity, and Spermine transport
CXQ85_001827, CXQ85_002393, CXQ85_000259, CXQ85_004685, CXQ85_002668, CXQ85_003896 -> Alcohol transmembrane transporter activity, and Spermine transport
CXQ85_001110, CXQ85_001510, CXQ85_001819, CXQ85_003412, CXQ85_001719, CXQ85_002002, CXQ85_002269, CXQ85_002418, CXQ85_002163, CXQ85_003699, CXQ85_000130, CXQ85_002443, CXQ85_000477, CXQ85_000578, CXQ85_004968, CXQ85_000784, CXQ85_005296, CXQ85_004672, CXQ85_002730, CXQ85_002917, CXQ85_003046, CXQ85_003116, CXQ85_004141, CXQ85_003957, CXQ85_004109 -> Mostly uncharacterized, incl. RAF-independent MAPK1/3 activation, and Basic region leucin zipper
CXQ85_001586, CXQ85_003194, CXQ85_001641, CXQ85_002153, CXQ85_000847 -> Tricalbin, and Polyamine transport
CXQ85_001035, CXQ85_000980, CXQ85_003413, CXQ85_003490, CXQ85_000230, CXQ85_000614, CXQ85_005183, CXQ85_002563, CXQ85_002846, CXQ85_003834, CXQ85_004051 -> Mixed, incl. Septin complex, and Myosin heavy chain binding
CXQ85_001110, CXQ85_001719, CXQ85_002418, CXQ85_002443, CXQ85_000477, CXQ85_000578, CXQ85_004672, CXQ85_002730, CXQ85_003046, CXQ85_003116, CXQ85_004141, CXQ85_004109 -> Mostly uncharacterized, incl. Telomere, and Dilute domain
CXQ85_003413, CXQ85_000614, CXQ85_005183, CXQ85_003834, CXQ85_004051 -> Septin complex
CXQ85_000904, CXQ85_001353, CXQ85_001360, CXQ85_003605, CXQ85_003256, CXQ85_001774, CXQ85_003398, CXQ85_003441, CXQ85_003235, CXQ85_001858, CXQ85_001794, CXQ85_001825, CXQ85_002122, CXQ85_004345, CXQ85_003428, CXQ85_001989, CXQ85_004298, CXQ85_001780, CXQ85_002283, CXQ85_004356, CXQ85_002284, CXQ85_000033, CXQ85_000264, CXQ85_002242, CXQ85_000536, CXQ85_000046, CXQ85_005111, CXQ85_005206, CXQ85_002579, CXQ85_002618, CXQ85_002683, CXQ85_002700, CXQ85_002778, CXQ85_002842, CXQ85_002944, CXQ85_003106, CXQ85_002874, CXQ85_003875, CXQ85_005265, CXQ85_004026, CXQ85_003821 -> Mixed, incl. Nonhomologous End-Joining (NHEJ), and SPX domain
CXQ85_000904, CXQ85_001353, CXQ85_001360, CXQ85_003605, CXQ85_003256, CXQ85_001774, CXQ85_003398, CXQ85_003441, CXQ85_001858, CXQ85_001825, CXQ85_003428, CXQ85_001989, CXQ85_004298, CXQ85_001780, CXQ85_002283, CXQ85_004356, CXQ85_002284, CXQ85_000033, CXQ85_000264, CXQ85_002242, CXQ85_000536, CXQ85_000046, CXQ85_005206, CXQ85_002579, CXQ85_002618, CXQ85_002683, CXQ85_002700, CXQ85_002778, CXQ85_002842, CXQ85_003106, CXQ85_002874, CXQ85_003875, CXQ85_005265, CXQ85_003821 -> Mixed, incl. Nonhomologous End-Joining (NHEJ), and SPX domain
CXQ85_000904, CXQ85_001353, CXQ85_001360, CXQ85_003605, CXQ85_003256, CXQ85_001774, CXQ85_003441, CXQ85_001825, CXQ85_003428, CXQ85_001989, CXQ85_004298, CXQ85_001780, CXQ85_002283, CXQ85_004356, CXQ85_002284, CXQ85_000264, CXQ85_002242, CXQ85_000046, CXQ85_002579, CXQ85_002618, CXQ85_002683, CXQ85_002700, CXQ85_002778, CXQ85_002842, CXQ85_003106, CXQ85_002874, CXQ85_003875, CXQ85_005265, CXQ85_003821 -> Mixed, incl. Nonhomologous End-Joining (NHEJ), and SPX domain
CXQ85_000904, CXQ85_001353, CXQ85_001360, CXQ85_003256, CXQ85_001774, CXQ85_003441, CXQ85_001825, CXQ85_003428, CXQ85_001989, CXQ85_004298, CXQ85_002283, CXQ85_004356, CXQ85_002284, CXQ85_000264, CXQ85_002242, CXQ85_000046, CXQ85_002683, CXQ85_002700, CXQ85_002778, CXQ85_003106, CXQ85_002874, CXQ85_003875, CXQ85_005265, CXQ85_003821 -> Mixed, incl. Cyclin PHO80-like, and SPX domain
CXQ85_000904, CXQ85_001774, CXQ85_003441, CXQ85_003428, CXQ85_001989, CXQ85_004298, CXQ85_002283, CXQ85_004356, CXQ85_000264, CXQ85_000046, CXQ85_002700, CXQ85_002778, CXQ85_002874, CXQ85_003875, CXQ85_003821 -> Cyclin PHO80-like, and SPX domain
CXQ85_000904, CXQ85_003441, CXQ85_003428, CXQ85_001989, CXQ85_002283, CXQ85_004356, CXQ85_000264, CXQ85_000046, CXQ85_002700, CXQ85_003875 -> Cyclin PHO80-like, and Glycerophosphodiester phosphodiesterase domain
CXQ85_000904, CXQ85_003428, CXQ85_002283, CXQ85_004356, CXQ85_000264 -> PHO85 cyclin 1/2/9, and Glycerophosphodiester phosphodiesterase domain
CXQ85_001719, CXQ85_002418, CXQ85_000477, CXQ85_002730, CXQ85_003046 -> Mixed, incl. Telomere, and Leucine rich repeat
CXQ85_001353, CXQ85_001360, CXQ85_001825, CXQ85_002683, CXQ85_003106 -> Inorganic phosphate transmembrane transporter activity
CXQ85_003235, CXQ85_001794, CXQ85_002122, CXQ85_005111, CXQ85_002944 -> Inositol phosphate biosynthetic process, and Intramolecular lyase activity
CXQ85_001058, CXQ85_001040, CXQ85_001428, CXQ85_003509, CXQ85_003505, CXQ85_001463, CXQ85_003667, CXQ85_001514, CXQ85_003707, CXQ85_001725, CXQ85_002076, CXQ85_001879, CXQ85_003287, CXQ85_002180, CXQ85_002425, CXQ85_002424, CXQ85_002257, CXQ85_004320, CXQ85_000125, CXQ85_002426, CXQ85_004210, CXQ85_000027, CXQ85_000049, CXQ85_000087, CXQ85_000186, CXQ85_000340, CXQ85_000738, CXQ85_000705, CXQ85_000086, CXQ85_004901, CXQ85_005293, CXQ85_005407, CXQ85_002467, CXQ85_000823, CXQ85_005072, CXQ85_003154, CXQ85_003122, CXQ85_004116, CXQ85_004006, CXQ85_003801 -> Peroxisome, and acyl-CoA dehydrogenase activity
CXQ85_001058, CXQ85_001040, CXQ85_003509, CXQ85_003505, CXQ85_003667, CXQ85_001514, CXQ85_003707, CXQ85_001725, CXQ85_002076, CXQ85_002180, CXQ85_002425, CXQ85_002424, CXQ85_002257, CXQ85_000125, CXQ85_002426, CXQ85_004210, CXQ85_000049, CXQ85_000087, CXQ85_000186, CXQ85_000340, CXQ85_000738, CXQ85_000705, CXQ85_000086, CXQ85_004901, CXQ85_005293, CXQ85_005407, CXQ85_002467, CXQ85_000823, CXQ85_005072, CXQ85_003154, CXQ85_003122, CXQ85_004116 -> Peroxisome
CXQ85_003667, CXQ85_001514, CXQ85_003707, CXQ85_001725, CXQ85_002076, CXQ85_000125, CXQ85_000049, CXQ85_000087, CXQ85_000340, CXQ85_000738, CXQ85_000705, CXQ85_000086, CXQ85_004901, CXQ85_005293, CXQ85_005407, CXQ85_000823, CXQ85_005072 -> Class I peroxisomal membrane protein import, and Mpv17/PMP22
CXQ85_003667, CXQ85_003707, CXQ85_001725, CXQ85_002076, CXQ85_000125, CXQ85_000049, CXQ85_000340, CXQ85_000705, CXQ85_004901, CXQ85_005293, CXQ85_000823, CXQ85_005072 -> Class I peroxisomal membrane protein import, and Receptor recycling
CXQ85_003667, CXQ85_000125, CXQ85_000340, CXQ85_005293, CXQ85_000823 -> Protein import into peroxisome membrane, and Receptor recycling
CXQ85_001058, CXQ85_001040, CXQ85_003509, CXQ85_003505, CXQ85_002180, CXQ85_004210, CXQ85_000186, CXQ85_002467, CXQ85_003154, CXQ85_003122, CXQ85_004116 -> Mixed, incl. Protein import into peroxisome matrix, docking, and SCP2 sterol-binding domain
CXQ85_001058, CXQ85_003509, CXQ85_003505, CXQ85_002180, CXQ85_002467, CXQ85_003154 -> Peroxisomal importomer complex, and Receptor
CXQ85_001463, CXQ85_001879, CXQ85_003287, CXQ85_004320, CXQ85_000027 -> Acyltransferase ChoActase/COT/CPT, and Acyl carnitine transport
CXQ85_001342, CXQ85_000894, CXQ85_001573, CXQ85_003249, CXQ85_001584, CXQ85_003188, CXQ85_003355, CXQ85_001572, CXQ85_001796, CXQ85_001172, CXQ85_001980, CXQ85_001899, CXQ85_001791, CXQ85_001928, CXQ85_002096, CXQ85_002115, CXQ85_001680, CXQ85_000102, CXQ85_000124, CXQ85_004746, CXQ85_000838, CXQ85_004704, CXQ85_004683, CXQ85_004694, CXQ85_000431, CXQ85_005290, CXQ85_003818, CXQ85_004043, CXQ85_002902, CXQ85_004122, CXQ85_004037, CXQ85_003971, CXQ85_004012, CXQ85_003876, CXQ85_004004 -> Mixed, incl. Ubiquitin-dependent ERAD pathway, and Hedgehog ligand biogenesis
CXQ85_001342, CXQ85_001573, CXQ85_003249, CXQ85_003188, CXQ85_003355, CXQ85_001796, CXQ85_001172, CXQ85_001980, CXQ85_001899, CXQ85_001791, CXQ85_001928, CXQ85_002096, CXQ85_002115, CXQ85_001680, CXQ85_000102, CXQ85_000124, CXQ85_004746, CXQ85_000838, CXQ85_004704, CXQ85_004683, CXQ85_004694, CXQ85_000431, CXQ85_005290, CXQ85_003818, CXQ85_004043, CXQ85_002902, CXQ85_004037, CXQ85_004012, CXQ85_003876 -> Mixed, incl. Ubiquitin-dependent ERAD pathway, and Hedgehog ligand biogenesis
CXQ85_001342, CXQ85_001573, CXQ85_003249, CXQ85_003188, CXQ85_003355, CXQ85_001796, CXQ85_001172, CXQ85_001980, CXQ85_001899, CXQ85_001791, CXQ85_001928, CXQ85_002115, CXQ85_001680, CXQ85_000124, CXQ85_004746, CXQ85_000838, CXQ85_004704, CXQ85_004694, CXQ85_005290, CXQ85_004043, CXQ85_002902, CXQ85_004037, CXQ85_004012, CXQ85_003876 -> Mixed, incl. Hedgehog ligand biogenesis, and KEAP1-NFE2L2 pathway
CXQ85_001342, CXQ85_001573, CXQ85_003355, CXQ85_001796, CXQ85_001791, CXQ85_001928, CXQ85_002115, CXQ85_001680, CXQ85_004694, CXQ85_004043, CXQ85_002902, CXQ85_004037 -> Mixed, incl. Nuclear protein quality control by the ubiquitin-proteasome system, and Sel1-like repeat
CXQ85_001342, CXQ85_001796, CXQ85_002115, CXQ85_001680, CXQ85_004694, CXQ85_002902 -> ER ubiquitin ligase complex, and Der1-like family
CXQ85_003249, CXQ85_001899, CXQ85_000124, CXQ85_005290, CXQ85_003876 -> KEAP1-NFE2L2 pathway
CXQ85_000894, CXQ85_001584, CXQ85_001572, CXQ85_004122, CXQ85_003971, CXQ85_004004 -> Ubiquitin conjugating enzyme activity, and CUE domain
CXQ85_001498, CXQ85_001446, CXQ85_003220, CXQ85_003242, CXQ85_003274, CXQ85_001029, CXQ85_003685, CXQ85_001610, CXQ85_003510, CXQ85_001652, CXQ85_003222, CXQ85_003276, CXQ85_001655, CXQ85_003282, CXQ85_003556, CXQ85_003569, CXQ85_003402, CXQ85_002003, CXQ85_004191, CXQ85_002050, CXQ85_002390, CXQ85_000032, CXQ85_003679, CXQ85_004307, CXQ85_000085, CXQ85_004190, CXQ85_000354, CXQ85_002295, CXQ85_000030, CXQ85_000231, CXQ85_000182, CXQ85_000355, CXQ85_000415, CXQ85_000379, CXQ85_000872, CXQ85_000068, CXQ85_000789, CXQ85_004749, CXQ85_000874, CXQ85_004814, CXQ85_005054, CXQ85_004826, CXQ85_000583, CXQ85_004782, CXQ85_000613, CXQ85_005410, CXQ85_005138, CXQ85_002919, CXQ85_002649, CXQ85_002603, CXQ85_004871, CXQ85_002924, CXQ85_003109, CXQ85_003890, CXQ85_003038, CXQ85_003802, CXQ85_003967, CXQ85_004041, CXQ85_003087 -> Cellular amino acid biosynthetic process, and Sulfur amino acid metabolism
CXQ85_003220, CXQ85_003242, CXQ85_003274, CXQ85_001029, CXQ85_001652, CXQ85_003222, CXQ85_003282, CXQ85_003556, CXQ85_002003, CXQ85_004191, CXQ85_002050, CXQ85_002390, CXQ85_000032, CXQ85_003679, CXQ85_004307, CXQ85_004190, CXQ85_000354, CXQ85_000030, CXQ85_000231, CXQ85_000182, CXQ85_000415, CXQ85_000379, CXQ85_000068, CXQ85_000789, CXQ85_000874, CXQ85_005054, CXQ85_004826, CXQ85_005410, CXQ85_002924, CXQ85_003109, CXQ85_003890, CXQ85_003802, CXQ85_003967, CXQ85_004041, CXQ85_003087 -> Cysteine and methionine metabolism, and Valine, leucine and isoleucine biosynthesis
CXQ85_003242, CXQ85_003274, CXQ85_001029, CXQ85_001652, CXQ85_003222, CXQ85_003282, CXQ85_003556, CXQ85_002050, CXQ85_003679, CXQ85_004307, CXQ85_000354, CXQ85_000182, CXQ85_000415, CXQ85_000068, CXQ85_000789, CXQ85_000874, CXQ85_004826, CXQ85_003109, CXQ85_003802, CXQ85_003967, CXQ85_004041, CXQ85_003087 -> Homoserine metabolic process, and L-serine metabolic process
